Glutathione metabolism in Balaenoptera physalus

Class: Sulfur metabolism. Proteins placed by automatic annotation (unreviewed entries).

Member: glutathione gamma-glutamate hydrolase (EC 3.4.19.13); gamma-glutamyltransferase (EC 2.3.2.2). Genes: E2I00_007943 (A0A643BP10)
  glutathione + H2O = L-cysteinylglycine + L-glutamate [RHEA:28807]
  an S-substituted glutathione + H2O = an S-substituted L-cysteinylglycine + L-glutamate [RHEA:59468]
  an N-terminal (5-L-glutamyl)-[peptide] + an alpha-amino acid = 5-L-glutamyl amino acid + an N-terminal L-alpha-aminoacyl-[peptide] [RHEA:23904]
